Organism: Anthoceros agrestis
Source: MapMan bin assignment (PLAZA 5.0)

Genes assigned to this bin (1):
- AagrBONN_evm.TU.Sc2ySwM_344.2010

MapMan bin: Protein biosynthesis > aminoacyl-tRNA synthetase activities > phenylalanine-tRNA ligase heterodimer > subunit alpha
Identifier: 17.2.16.1
Parent bin: Protein biosynthesis > aminoacyl-tRNA synthetase activities > phenylalanine-tRNA ligase heterodimer
